Renin secretion - Camelus dromedarius (Arabian camel)
KEGG pathway cdk04924
Organism: Camelus dromedarius (Arabian camel) (Eukaryotes > Animals > Mammals > Artiodactyla)
Derived from the reference map by orthology, which does not show that the pathway is active here.
Class: Organismal Systems > Endocrine system

The aspartyl-protease renin is the key regulator of the renin-angiotensin-aldosterone system, which is critically involved in extracellular fluid volume and blood pressure homeostasis of the body. Renin is synthesized, stored in, and released into circulation by the juxtaglomerular (JG) cells of the kidney. Secretion of renin from JG cells at the organ level is controlled by the four main mechanisms: the sympathetic nervous system, the local JG apparatus baroreflex, the macula densa mechanism, and several hormones acting locally within the JG apparatus. Renin secretion at the level of renal JG cells appears to be controlled mainly by classic second messengers, namely cAMP, cGMP, and free cytosolic calcium concentration. While cAMP generally stimulates renin release and the intracellular calcium concentration suppresses the exocytosis of renin, the effects of cGMP in the regulation of the renin system are more complex as it both may stimulate or inhibit renin release.

## Interactions and regulation (reference wiring, genes placed by orthology)
L-Adrenaline activates ADRB1/ADRB2/ADRB3.
ADRB1/ADRB2/ADRB3 activates GNAS/105095655 [GNAS].
GNAS/105095655 [GNAS] activates ADCY5/ADCY6.
ADCY5/ADCY6 activates 3',5'-Cyclic AMP.
3',5'-Cyclic AMP activates PRKACB/PRKACA.
PRKACB/PRKACA activates CREB1 and KCNMA1.
CREB1 induces expression of REN.
L-Noradrenaline activates ADRB1/ADRB2/ADRB3.
Prostaglandin E2 activates PTGER2/PTGER4.
PTGER2/PTGER4 activates GNAS/105095655 [GNAS].
Adenosine activates ADORA1.
ADORA1 activates GNAI3/GNAI2/GNAI1.
GNAI3/GNAI2/GNAI1 inhibits ADCY5/ADCY6.
ADCYAP1 activates ADCYAP1R1.
ADCYAP1R1 activates GNAS/105095655 [GNAS].
AQP1 indirectly activates PTGER2/PTGER4.
Calcium cation inhibits ADCY5/ADCY6.
EDN1/EDN2/EDN3 activates EDNRA.
EDNRA activates 105087414 [GNAQ].
EDNRA inhibits KCNJ2.
105087414 [GNAQ] activates PLCB2 group (PLCB2, PLCB1, PLCB4, PLCB3).
PLCB2 group activates D-myo-Inositol 1,4,5-trisphosphate.
D-myo-Inositol 1,4,5-trisphosphate activates ITPR1/ITPR2/ITPR3.
AGTR1 activates Angiotensin II.
AGTR1 activates 105087414 [GNAQ].
Calcium cation activates PDE1C/PDE1A/PDE1B and CALM2 group (CALM2, CALML4, CALM1, CALM3, CALML6, CALML5).
CALM2 group activates PPP3CA group (PPP3CA, PPP3CB, PPP3CC, PPP3R2, PPP3R1).
Nitric oxide activates GUCY1A2 group (GUCY1A2, GUCY1A1, GUCY1B1, 105091014 [GUCY1B]).
GUCY1A2 group activates 3',5'-Cyclic GMP.
3',5'-Cyclic GMP inhibits PDE3A/PDE3B.
NPPA activates NPR1.
NPR1 activates 3',5'-Cyclic GMP.

## Genes
105090416: LOW QUALITY PROTEIN: angiotensin-converting enzyme-like [K01283; EC 3.4.15.1]
105090499: angiotensin-converting enzyme-like protein Ace3 [K01283; EC 3.4.15.1]
CTSB (105101888): cathepsin B isoform X1 [K01363; EC 3.4.22.1]
REN (105098650): renin isoform X1 [K01380; EC 3.4.23.15]
CALM2 (105092364): calmodulin-2 [K02183]
CALML4 (105093281): calmodulin-like protein 4 isoform X1 [K02183]
CALM1 (105096001): calmodulin-1 [K02183]
CALM3 (105104026): calmodulin-3 [K02183]
CALML6 (105105602): LOW QUALITY PROTEIN: calmodulin-like protein 6 [K02183]
CALML5 (116147086): calmodulin-like [K02183]
ADRB1 (105104750): LOW QUALITY PROTEIN: beta-1 adrenergic receptor [K04141]
ADRB2 (105097013): beta-2 adrenergic receptor [K04142]
ADRB3 (105089947): beta-3 adrenergic receptor [K04143]
AGTR1 (105089509): type-1 angiotensin II receptor [K04166]
EDNRA (105091204): endothelin-1 receptor [K04197]
PTGER2 (105091422): prostaglandin E2 receptor EP2 subtype isoform X1 [K04259]
PTGER4 (105106911): prostaglandin E2 receptor EP4 subtype [K04261]
ADORA1 (105092098): adenosine receptor A1 isoform X2 [K04265]
PRKACB (105095035): cAMP-dependent protein kinase catalytic subunit beta isoform X1 [K04345; EC 2.7.11.11]
PRKACA (105100776): cAMP-dependent protein kinase catalytic subunit alpha [K04345; EC 2.7.11.11]
PPP3CA (105089593): serine/threonine-protein phosphatase 2B catalytic subunit alpha isoform isoform X1 [K04348; EC 3.1.3.16]
PPP3CB (105092463): serine/threonine-protein phosphatase 2B catalytic subunit beta isoform isoform X1 [K04348; EC 3.1.3.16]
PPP3CC (105102643): serine/threonine-protein phosphatase 2B catalytic subunit gamma isoform isoform X1 [K04348; EC 3.1.3.16]
ADCYAP1R1 (105095853): pituitary adenylate cyclase-activating polypeptide type I receptor isoform X1 [K04587]
GNAI3 (105085647): guanine nucleotide-binding protein G(i) subunit alpha [K04630]
GNAI2 (105087520): guanine nucleotide-binding protein G(i) subunit alpha-2 [K04630]
GNAI1 (105100375): guanine nucleotide-binding protein G(i) subunit alpha-1 [K04630]
105095655: neuroendocrine secretory protein 55 [K04632]
GNAS (105095656): LOW QUALITY PROTEIN: guanine nucleotide-binding protein G(s) subunit alpha isoforms XLas [K04632]
105087414: guanine nucleotide-binding protein G(q) subunit alpha isoform X1 [K04634]
CACNA1C (105100748): voltage-dependent L-type calcium channel subunit alpha-1C isoform X1 [K04850]
CACNA1D (105093176): voltage-dependent L-type calcium channel subunit alpha-1D isoform X1 [K04851]
CACNA1F (105103284): voltage-dependent L-type calcium channel subunit alpha-1F isoform X1 [K04853]
CACNA1S (105090835): voltage-dependent L-type calcium channel subunit alpha-1S isoform X1 [K04857]
KCNMA1 (105092432): LOW QUALITY PROTEIN: calcium-activated potassium channel subunit alpha-1 [K04936]
ITPR1 (105093156): inositol 1,4,5-trisphosphate receptor type 1 isoform X2 [K04958]
ITPR2 (105102013): inositol 1,4,5-trisphosphate receptor type 2 [K04959]
ITPR3 (105101373): inositol 1,4,5-trisphosphate receptor type 3 isoform X1 [K04960]
KCNJ2 (105085718): potassium inwardly-rectifying channel subfamily J member 2 [K04996]
CLCA1 (105084532): calcium-activated chloride channel regulator 1 [K05027]
CLCA2 (105084530): calcium-activated chloride channel regulator 2 [K05028]
105084515: calcium-activated chloride channel regulator 1 [K05030]
CLCA4 (105084517): calcium-activated chloride channel regulator 4 [K05030]
EDN3 (105095661): endothelin-3 isoform X2 [K05227]
ADCYAP1 (105086153): pituitary adenylate cyclase-activating polypeptide [K05262]
PLCB2 (105096910): LOW QUALITY PROTEIN: 1-phosphatidylinositol 4,5-bisphosphate phosphodiesterase beta-2 [K05858; EC 3.1.4.11]
PLCB1 (105101292): 1-phosphatidylinositol 4,5-bisphosphate phosphodiesterase beta-1 isoform X1 [K05858; EC 3.1.4.11]
PLCB4 (105101500): 1-phosphatidylinositol 4,5-bisphosphate phosphodiesterase beta-4 isoform X1 [K05858; EC 3.1.4.11]
PLCB3 (105101545): 1-phosphatidylinositol 4,5-bisphosphate phosphodiesterase beta-3 isoform X4 [K05858; EC 3.1.4.11]
CREB1 (105093562): cyclic AMP-responsive element-binding protein 1 isoform X2 [K05870]
PPP3R2 (116152568): calcineurin subunit B type 2 [K06268]
PPP3R1 (116157512): calcineurin subunit B type 1 [K06268]
ADCY5 (105090284): LOW QUALITY PROTEIN: adenylate cyclase type 5 [K08045; EC 4.6.1.1]
ADCY6 (105103816): adenylate cyclase type 6 isoform X1 [K08046; EC 4.6.1.1]
AGT (105104282): angiotensinogen [K09821]
AQP1 (105095900): aquaporin-1 [K09864]
GUCY1A2 (105099193): LOW QUALITY PROTEIN: guanylate cyclase soluble subunit alpha-2 [K12318; EC 4.6.1.2]
GUCY1A1 (105101181): guanylate cyclase soluble subunit alpha-1 isoform X1 [K12318; EC 4.6.1.2]
105091014: guanylate cyclase soluble subunit beta-2-like [K12319; EC 4.6.1.2]
GUCY1B1 (105101179): guanylate cyclase soluble subunit beta-1 isoform X1 [K12319; EC 4.6.1.2]
NPR1 (105089423): atrial natriuretic peptide receptor 1 isoform X3 [K12323; EC 4.6.1.2]
NPPA (105107036): natriuretic peptide A precursor [K12334]
PDE3B (105086706): cGMP-inhibited 3',5'-cyclic phosphodiesterase B isoform X1 [K13296; EC 3.1.4.17]
PDE1C (105095855): calcium/calmodulin-dependent 3',5'-cyclic nucleotide phosphodiesterase 1C isoform X4 [K13755; EC 3.1.4.17]
PDE1A (105098814): calcium/calmodulin-dependent 3',5'-cyclic nucleotide phosphodiesterase 1A isoform X1 [K13755; EC 3.1.4.17]
PDE1B (105100999): calcium/calmodulin-dependent 3',5'-cyclic nucleotide phosphodiesterase 1B isoform X1 [K13755; EC 3.1.4.17]
ORAI1 (105102512): calcium release-activated calcium channel protein 1 isoform X1 [K16056]
EDN1 (105102504): endothelin-1 [K16366]
EDN2 (105105487): endothelin-2 [K16367]
PDE3A (105096493): cGMP-inhibited 3',5'-cyclic phosphodiesterase A isoform X1 [K19021; EC 3.1.4.17]
PRKG2 (105091814): cGMP-dependent protein kinase 2 [K19477; EC 2.7.11.12]
